# Araha.5579s0003 targets

Organism: Arabidopsis halleri
Source: PlantRegMap
Method: promoter scan with the factor's binding motif, no further support

Genes with the motif in their promoter (406):
Araha.6022s0016, Araha.24841s0004, Araha.30828s0007, Araha.7802s0023, Araha.3111s0007, Araha.51735s0002, Araha.3642s0004, Araha.3601s0002, Araha.9540s0007, Araha.0971s0022, Araha.5605s0002, Araha.3975s0008, Araha.22514s0005, Araha.5184s0005, Araha.0632s0004, Araha.21886s0001, Araha.58130s0001, Araha.24635s0010, Araha.3202s0012, Araha.10872s0002, Araha.48364s0001, Araha.42290s0002, Araha.3141s0001, Araha.9862s0002, Araha.4931s0005,
Araha.57891s0001, Araha.12533s0002, Araha.28943s0003, Araha.30488s0002, Araha.7381s0007, Araha.11756s0237, Araha.8636s0002, Araha.15242s0001, Araha.10656s0010, Araha.9900s0001, Araha.17718s0002, Araha.15429s0001, Araha.11756s0098, Araha.16488s0013, Araha.6121s0003, Araha.0091s0004, Araha.8488s0006, Araha.16799s0004, Araha.6740s0013, Araha.4647s0019, Araha.27235s0001, Araha.5556s0001, Araha.15805s0006, Araha.2504s0002, Araha.1787s0005,
Araha.29107s0001, Araha.34065s0001, Araha.0393s0009, Araha.1089s0015, Araha.8488s0007, Araha.10219s0008, Araha.3093s0007, Araha.39644s0001, Araha.67904s0001, Araha.2471s0002, Araha.26107s0001, Araha.3772s0003, Araha.13525s0015, Araha.32726s0001, Araha.55579s0001, Araha.22310s0002, Araha.27034s0001, Araha.21214s0001, Araha.1929s0003, Araha.9776s0006, Araha.9836s0011, Araha.65387s0006, Araha.10628s0003, Araha.51735s0003, Araha.25051s0007,
Araha.19845s0002, Araha.22514s0004, Araha.58702s0001, Araha.36850s0001, Araha.4860s0016, Araha.61164s0001, Araha.2504s0001, Araha.53962s0002, Araha.58911s0001, Araha.11756s0217, Araha.29731s0001, Araha.67639s0001, Araha.45936s0001, Araha.41871s0002, Araha.12732s0005, Araha.32640s0001, Araha.10772s0008, Araha.10079s0002, Araha.3353s0001, Araha.12072s0001, Araha.6332s0002, Araha.7612s0006, Araha.10656s0003, Araha.33049s0007, Araha.15123s0001,
Araha.13291s0001, Araha.10529s0001, Araha.25676s0012, Araha.5864s0001, Araha.38915s0003, Araha.37389s0004, Araha.4706s0029, Araha.2124s0003, Araha.12821s0001, Araha.2321s0002, Araha.32416s0005, Araha.2977s0010, Araha.4189s0003, Araha.6542s0004, Araha.15627s0026, Araha.13291s0002, Araha.12824s0004, Araha.2389s0027, Araha.12285s0006, Araha.19446s0001, Araha.8175s0009, Araha.43260s0001, Araha.65170s0008, Araha.12057s0003, Araha.25214s0003,
Araha.6780s0003, Araha.1159s0007, Araha.19260s0002, Araha.11825s0003, Araha.24682s0001, Araha.2214s0018, Araha.60579s0001, Araha.3353s0002, Araha.61114s0001, Araha.1445s0002, Araha.1832s0006, Araha.12315s0001, Araha.10683s0002, Araha.0018s0026, Araha.0550s0010, Araha.0437s0001, Araha.2190s0005, Araha.15705s0010, Araha.5366s0012, Araha.12605s0010, Araha.31801s0002, Araha.19195s0002, Araha.4507s0022, Araha.9570s0013, Araha.10305s0002,
Araha.11841s0001, Araha.34838s0003, Araha.29920s0001, Araha.8967s0004, Araha.67616s0001, Araha.11312s0006, Araha.24861s0002, Araha.11756s0410, Araha.0632s0028, Araha.21615s0004, Araha.56703s0001, Araha.17616s0001, Araha.1407s0035, Araha.26664s0004, Araha.3974s0006, Araha.35580s0011, Araha.10129s0001, Araha.16574s0003, Araha.11356s0002, Araha.46820s0001, Araha.22099s0002, Araha.4168s0001, Araha.5942s0003, Araha.10371s0012, Araha.10590s0007,
Araha.1947s0006, Araha.9089s0012, Araha.4765s0011, Araha.11000s0001, Araha.1089s0016, Araha.15432s0002, Araha.31329s0003, Araha.8671s0011, Araha.3451s0022, Araha.36294s0002, Araha.4300s0011, Araha.18459s0004, Araha.11868s0001, Araha.6095s0005, Araha.2131s0001, Araha.12285s0005, Araha.0111s0002, Araha.6339s0004, Araha.47829s0001, Araha.11756s0012, Araha.19790s0003, Araha.17553s0001, Araha.53162s0001, Araha.11756s0234, Araha.4531s0027,
Araha.15394s0001, Araha.0391s0013, Araha.16688s0006, Araha.47462s0001, Araha.48576s0001, Araha.2321s0004, Araha.1610s0007, Araha.2561s0012, Araha.2816s0008, Araha.10390s0002, Araha.3045s0002, Araha.63303s0001, Araha.5588s0004, Araha.44253s0001, Araha.2912s0006, Araha.9836s0002, Araha.18068s0001, Araha.1084s0032, Araha.39335s0003, Araha.4429s0001, Araha.2084s0006, Araha.10136s0004, Araha.4378s0004, Araha.68467s0003, Araha.11451s0004,
Araha.11735s0006, Araha.7363s0004, Araha.17323s0001, Araha.6629s0003, Araha.3403s0001, Araha.13567s0006, Araha.2506s0007, Araha.38372s0006, Araha.55519s0002, Araha.6262s0004, Araha.47199s0001, Araha.8207s0001, Araha.46914s0001, Araha.0102s0003, Araha.11312s0004, Araha.3702s0008, Araha.25219s0004, Araha.4747s0003, Araha.1512s0004, Araha.12870s0001, Araha.14926s0003, Araha.4063s0001, Araha.18217s0003, Araha.4299s0003, Araha.11909s0005,
Araha.36297s0006, Araha.34599s0002, Araha.3091s0011, Araha.47465s0003, Araha.30488s0001, Araha.14898s0002, Araha.7025s0006, Araha.21828s0008, Araha.1482s0002, Araha.1130s0003, Araha.18229s0006, Araha.4041s0001, Araha.33992s0003, Araha.9249s0001, Araha.1832s0009, Araha.7381s0008, Araha.19245s0003, Araha.30937s0001, Araha.9429s0003, Araha.3220s0001, Araha.13230s0003, Araha.26963s0001, Araha.24127s0019, Araha.3284s0017, Araha.51150s0001,
Araha.38704s0001, Araha.19708s0003, Araha.10079s0003, Araha.11756s0437, Araha.27649s0002, Araha.5855s0003, Araha.0091s0001, Araha.2234s0005, Araha.11952s0001, Araha.18545s0006, Araha.18459s0022, Araha.5421s0004, Araha.3248s0002, Araha.11756s0435, Araha.63847s0001, Araha.6808s0003, Araha.12619s0011, Araha.4056s0016, Araha.11551s0021, Araha.24621s0002, Araha.46314s0002, Araha.23810s0012, Araha.1657s0001, Araha.4968s0006, Araha.6970s0017,
Araha.47291s0001, Araha.1407s0036, Araha.7772s0001, Araha.18278s0013, Araha.13692s0009, Araha.0550s0002, Araha.10595s0005, Araha.5826s0009, Araha.35607s0012, Araha.1682s0002, Araha.15563s0001, Araha.47938s0001, Araha.12666s0002, Araha.1084s0023, Araha.0971s0002, Araha.7805s0011, Araha.53898s0001, Araha.3495s0008, Araha.23599s0001, Araha.21908s0001, Araha.12673s0001, Araha.1929s0002, Araha.2611s0002, Araha.0091s0002, Araha.6292s0004,
Araha.12857s0006, Araha.11756s0409, Araha.4747s0002, Araha.1610s0010, Araha.3172s0002, Araha.1791s0002, Araha.16829s0003, Araha.35233s0001, Araha.21147s0003, Araha.1610s0009, Araha.33603s0001, Araha.38916s0003, Araha.1184s0001, Araha.52807s0001, Araha.1964s0003, Araha.9097s0002, Araha.48198s0001, Araha.22181s0002, Araha.7988s0003, Araha.3202s0011, Araha.1454s0003, Araha.13525s0016, Araha.9602s0001, Araha.22112s0002, Araha.1164s0002,
Araha.9836s0001, Araha.2672s0001, Araha.12226s0004, Araha.2446s0001, Araha.20846s0004, Araha.25200s0001, Araha.11756s0444, Araha.5102s0011, Araha.13230s0002, Araha.43982s0007, Araha.6725s0001, Araha.7381s0004, Araha.11756s0146, Araha.11523s0002, Araha.23046s0005, Araha.3539s0021, Araha.1131s0003, Araha.12798s0004, Araha.34838s0002, Araha.6726s0005, Araha.44803s0001, Araha.2637s0013, Araha.10139s0011, Araha.3072s0001, Araha.14387s0015,
Araha.33190s0001, Araha.9156s0004, Araha.11063s0002, Araha.0138s0016, Araha.1503s0012, Araha.5389s0005, Araha.15205s0003, Araha.10772s0007, Araha.1735s0008, Araha.3539s0020, Araha.19031s0001, Araha.12776s0014, Araha.18948s0004, Araha.20468s0005, Araha.17616s0008, Araha.4262s0001, Araha.16136s0005, Araha.27367s0001, Araha.14757s0006, Araha.25099s0006, Araha.24867s0004, Araha.9764s0007, Araha.13525s0012, Araha.0971s0021, Araha.17080s0004,
Araha.1131s0002, Araha.24038s0001, Araha.32575s0002, Araha.0525s0008, Araha.23391s0001, Araha.19790s0002
